A KEGG organism pathway
Organism: Dyella sp. GSA-30 (Prokaryotes > Bacteria > other Gammaproteobacteria > Dyella)
The steps and any description are KEGG's general ones. This genome's genes are matched to them by orthology.

Reactions
  L-Methionine => S-Adenosyl-L-methionine. Orthophosphate + Diphosphate + S-Adenosyl-L-methionine <=> ATP + L-Methionine + H2O (R00177, EC 2.5.1.6). Catalysed by S-adenosylmethionine synthetase: metK (DYGSA30_00300).
  cis-beta-D-Glucosyl-2-hydroxycinnamate => cis-2-Hydroxycinnamate. cis-beta-D-Glucosyl-2-hydroxycinnamate + H2O <=> cis-2-Hydroxycinnamate + D-Glucose (R04998, EC 3.2.1.21). Catalysed by beta-glucosidase: DYGSA30_29270, celD (DYGSA30_31440), bglS (DYGSA30_32960); beta-glucosidase: DYGSA30_12600.
  3-Dehydroshikimate => 3,5-Dehydroshikimate. 3-Dehydroshikimate + NADP+ <=> 3,5-Dehydroshikimate + NADPH + H+ (R12885, EC 1.1.1.25). Catalysed by shikimate dehydrogenase: aroE (DYGSA30_07530).

This pathway is Biosynthesis of various plant secondary metabolites - Dyella sp. GSA-30.
KEGG pathway dyg00999
Class: Metabolism > Biosynthesis of other secondary metabolites
